One subsystem of EMBL GEMs Amantichitinum ursilacus IGB 41, a genome-scale metabolic model of Amantichitinum ursilacus IGB 41: 177 reactions and 22 genes (part 1 of 2).
The model file names no subsystems; reactions are grouped by the subsystem or pathway that their identifiers have in BiGG, VMH, KEGG or MetaCyc, so a group may be only a fragment of its pathway.

- Dodecanoyl-ACP (n-C12:0ACP) + H+ + Phosphate -> Acyl carrier protein + Dodecanoly-phosphate (n-C12:0) in the cytosol. Acyl-(acyl carrier protein):phosphate acyltransferase (C12:0), encoded by WP_053937511.1 or (WP_053937511.1 and WP_053937685.1).
- Dodecanoly-phosphate (n-C12:0) + Glycerol 3-phosphate -> 1-dodecanoyl-sn-glycerol 3-phosphate + H+ + Phosphate in the cytosol. Acyl-phosphate:glycerol-3-phosphate acyltransferase (C12:0), encoded by WP_053938597.1.
- 1-dodecanoyl-sn-glycerol 3-phosphate + Dodecanoyl-ACP (n-C12:0ACP) -> Acyl carrier protein + 1,2-didodecanoyl-sn-glycerol 3-phosphate in the cytosol. 1-tetradecanoyl-sn-glycerol 3-phosphate O-acyltransferase (n-C12:0) (EC 2.3.1.51), encoded by WP_053936732.1 or WP_053939951.1.
- CTP + H+ + 1,2-didodecanoyl-sn-glycerol 3-phosphate -> CDP-1,2-didodecanoylglycerol + Diphosphate in the cytosol. CDP-diacylglycerol synthetase (n-C12:0) (EC 2.7.7.41), encoded by WP_053935937.1.
- CDP-1,2-didodecanoylglycerol + Glycerol 3-phosphate -> CMP + H+ + Phosphatidylglycerophosphate (didodecanoyl, n-C12:0) in the cytosol. Phosphatidylglycerol synthase (n-C12:0) (EC 2.7.8.5), encoded by WP_053938199.1.
- H2O + Phosphatidylglycerophosphate (didodecanoyl, n-C12:0) -> Phosphatidylglycerol (didodecanoyl, n-C12:0) + Phosphate in the cytosol. Phosphatidylglycerol phosphate phosphatase (n-C14:0) (EC 3.1.3.27), encoded by WP_053937733.1.
- CDP-1,2-didodecanoylglycerol + L-Serine -> CMP + H+ + Phosphatidylserine (didodecanoyl, n-C12:0) in the cytosol. Phosphatidylserine syntase (n-C12:0) (EC 2.7.8.8), encoded by WP_053936676.1.
- H+ + Phosphatidylserine (didodecanoyl, n-C12:0) -> CO2 + Phosphatidylethanolamine (didodecanoyl, n-C12:0) in the cytosol. Phosphatidylserine decarboxylase (n-C12:0) (EC 4.1.1.65), encoded by WP_053936677.1.
- H2O + 1,2-didodecanoyl-sn-glycerol 3-phosphate -> 1,2-Diacyl-sn-glycerol (didodecanoyl, n-C12:0) + Phosphate in the cytosol. Phosphatidate phosphatase (n-C12:0), no gene assigned.
- 1,2-Diacyl-sn-glycerol (didodecanoyl, n-C12:0) + ATP -> ADP + H+ + 1,2-didodecanoyl-sn-glycerol 3-phosphate in the cytosol. Diacylglycerol kinase (n-C12:0), encoded by WP_053938398.1.
- Dodecanoly-phosphate (n-C12:0) + H2O -> Dodecanoate (n-C12:0) + 2 H+ + Phosphate in the cytosol. Acylphosphatase (C12:0), encoded by WP_053939622.1.
- 2-Acyl-sn-glycero-3-phosphoethanolamine (n-C12:0) + ATP + Dodecanoate (n-C12:0) -> AMP + Phosphatidylethanolamine (didodecanoyl, n-C12:0) + Diphosphate in the cytosol. 2-acyl-glycerophospho-ethanolamine acyltransferase (n-C12:0), encoded by WP_053935971.1.
- 2-Acyl-sn-glycero-3-phosphoglycerol (n-C12:0) + ATP + Dodecanoate (n-C12:0) -> AMP + Phosphatidylglycerol (didodecanoyl, n-C12:0) + Diphosphate in the cytosol. 2-acyl-glycerophospho-glycerol acyltransferase (n-C12:0), encoded by WP_053935971.1.
- H+ + Myristoyl-ACP (n-C14:0ACP) + Phosphate -> Acyl carrier protein + Tetradecanoyl-phosphate (n-C14:0) in the cytosol. Acyl-(acyl carrier protein):phosphate acyltransferase (C14:0), encoded by WP_053937511.1 or (WP_053937511.1 and WP_053937685.1).
- Glycerol 3-phosphate + Tetradecanoyl-phosphate (n-C14:0) -> 1-tetradecanoyl-sn-glycerol 3-phosphate + H+ + Phosphate in the cytosol. Acyl-phosphate:glycerol-3-phosphate acyltransferase (C14:0), encoded by WP_053938597.1.
- 1-tetradecanoyl-sn-glycerol 3-phosphate + Myristoyl-ACP (n-C14:0ACP) -> Acyl carrier protein + 1,2-ditetradecanoyl-sn-glycerol 3-phosphate in the cytosol. 1-tetradecanoyl-sn-glycerol 3-phosphate O-acyltransferase (n-C14:0) (EC 2.3.1.51), encoded by WP_053936732.1.
- CTP + H+ + 1,2-ditetradecanoyl-sn-glycerol 3-phosphate -> CDP-1,2-ditetradecanoylglycerol + Diphosphate in the cytosol. CDP-diacylglycerol synthetase (n-C14:0) (EC 2.7.7.41), encoded by WP_053935937.1.
- CDP-1,2-ditetradecanoylglycerol + Glycerol 3-phosphate -> CMP + H+ + Phosphatidylglycerophosphate (ditetradecanoyl, n-C14:0) in the cytosol. Phosphatidylglycerol synthase (n-C14:0), encoded by WP_053938199.1.
- H2O + Phosphatidylglycerophosphate (ditetradecanoyl, n-C14:0) -> Phosphatidylglycerol (ditetradecanoyl, n-C14:0) + Phosphate in the cytosol. Phosphatidylglycerol phosphate phosphatase (n-C14:0), encoded by WP_053937733.1.
- CDP-1,2-ditetradecanoylglycerol + L-Serine -> CMP + H+ + Phosphatidylserine (ditetradecanoyl, n-C14:0) in the cytosol. Phosphatidylserine syntase (n-C14:0), no gene assigned.
- H+ + Phosphatidylserine (ditetradecanoyl, n-C14:0) -> CO2 + Phosphatidylethanolamine (ditetradecanoyl, n-C14:0) in the cytosol. Phosphatidylserine decarboxylase (n-C14:0), encoded by WP_053936677.1.
- H2O + 1,2-ditetradecanoyl-sn-glycerol 3-phosphate -> 1,2-Diacyl-sn-glycerol (ditetradecanoyl, n-C14:0) + Phosphate in the cytosol. Phosphatidate phosphatase (n-C14:0), no gene assigned.
- 1,2-Diacyl-sn-glycerol (ditetradecanoyl, n-C14:0) + ATP -> ADP + H+ + 1,2-ditetradecanoyl-sn-glycerol 3-phosphate in the cytosol. Diacylglycerol kinase (n-C14:0), encoded by WP_053938398.1.
- H2O + Tetradecanoyl-phosphate (n-C14:0) -> 2 H+ + Phosphate + Tetradecanoate (n-C14:0) in the cytosol. Acylphosphatase (C14:0), encoded by WP_053939622.1.
- 2-Acyl-sn-glycero-3-phosphoethanolamine (n-C14:0) + ATP + Tetradecanoate (n-C14:0) -> AMP + Phosphatidylethanolamine (ditetradecanoyl, n-C14:0) + Diphosphate in the cytosol. 2-acyl-glycerophospho-ethanolamine acyltransferase (n-C14:0), encoded by WP_053935971.1.
- 2-Acyl-sn-glycero-3-phosphoglycerol (n-C14:0) + ATP + Tetradecanoate (n-C14:0) -> AMP + Phosphatidylglycerol (ditetradecanoyl, n-C14:0) + Diphosphate in the cytosol. 2-acyl-glycerophospho-glycerol acyltransferase (n-C14:0), encoded by WP_053935971.1.
- H+ + Phosphate + Cis-tetradec-7-enoyl-[acyl-carrier protein] (n-C14:1) -> Acyl carrier protein + Tetradecanoyl-phosphate (n-C14:1) in the cytosol. Acyl-(acyl carrier protein):phosphate acyltransferase (C14:1), encoded by WP_053937511.1 or (WP_053937511.1 and WP_053937685.1).
- Glycerol 3-phosphate + Tetradecanoyl-phosphate (n-C14:1) -> 1-tetradec-7-enoyl-sn-glycerol 3-phosphate + H+ + Phosphate in the cytosol. Acyl-phosphate:glycerol-3-phosphate acyltransferase (C14:1), encoded by WP_053938597.1.
- 1-tetradec-7-enoyl-sn-glycerol 3-phosphate + Cis-tetradec-7-enoyl-[acyl-carrier protein] (n-C14:1) -> Acyl carrier protein + 1,2-ditetradec-7-enoyl-sn-glycerol 3-phosphate in the cytosol. 1-tetradec-7-enoyl-sn-glycerol 3-phosphate O-acyltransferase (n-C14:1) (EC 2.3.1.51), encoded by WP_053936732.1.
- CTP + H+ + 1,2-ditetradec-7-enoyl-sn-glycerol 3-phosphate -> CDP-1,2-ditetradec-7-enoylglycerol + Diphosphate in the cytosol. CDP-diacylglycerol synthetase (n-C14:1) (EC 2.7.7.41), encoded by WP_053935937.1.
- CDP-1,2-ditetradec-7-enoylglycerol + Glycerol 3-phosphate -> CMP + H+ + Phosphatidylglycerophosphate (ditetradec-7-enoyl, n-C14:1) in the cytosol. Phosphatidylglycerol synthase (n-C14:1), encoded by WP_053938199.1.
- H2O + Phosphatidylglycerophosphate (ditetradec-7-enoyl, n-C14:1) -> Phosphatidylglycerol (ditetradec-7-enoyl, n-C14:1) + Phosphate in the cytosol. Phosphatidylglycerol phosphate phosphatase (n-C14:1), encoded by WP_053937733.1.
- CDP-1,2-ditetradec-7-enoylglycerol + L-Serine -> CMP + H+ + Phosphatidylserine (ditetradec-7-enoyl, n-C14:1) in the cytosol. Phosphatidylserine syntase (n-C14:1), no gene assigned.
- H+ + Phosphatidylserine (ditetradec-7-enoyl, n-C14:1) -> CO2 + Phosphatidylethanolamine (ditetradec-7-enoyl, n-C14:1) in the cytosol. Phosphatidylserine decarboxylase (n-C14:1), encoded by WP_053936677.1.
- H2O + 1,2-ditetradec-7-enoyl-sn-glycerol 3-phosphate -> 1,2-Diacyl-sn-glycerol (ditetradec-7-enoyl, n-C14:1) + Phosphate in the cytosol. Phosphatidate phosphatase (n-C14:1), no gene assigned.
- 1,2-Diacyl-sn-glycerol (ditetradec-7-enoyl, n-C14:1) + ATP -> ADP + H+ + 1,2-ditetradec-7-enoyl-sn-glycerol 3-phosphate in the cytosol. Diacylglycerol kinase (n-C14:1), encoded by WP_053938398.1.
- H2O + Tetradecanoyl-phosphate (n-C14:1) -> 2 H+ + Phosphate + Tetradecenoate (n-C14:1) in the cytosol. Acylphosphatase (C14:1), encoded by WP_053939622.1.
- 2-Acyl-sn-glycero-3-phosphoethanolamine (n-C14:1) + ATP + Tetradecenoate (n-C14:1) -> AMP + Phosphatidylethanolamine (ditetradec-7-enoyl, n-C14:1) + Diphosphate in the cytosol. 2-acyl-glycerophospho-ethanolamine acyltransferase (n-C14:1), encoded by WP_053935971.1.
- 2-Acyl-sn-glycero-3-phosphoglycerol (n-C14:1) + ATP + Tetradecenoate (n-C14:1) -> AMP + Phosphatidylglycerol (ditetradec-7-enoyl, n-C14:1) + Diphosphate in the cytosol. 2-acyl-glycerophospho-glycerol acyltransferase (n-C14:1), encoded by WP_053935971.1.
- H+ + Palmitoyl-ACP (n-C16:0ACP) + Phosphate -> Acyl carrier protein + Hexadecanoyl-phosphate (n-C16:0) in the cytosol. Acyl-(acyl carrier protein):phosphate acyltransferase (C16:0), encoded by WP_053937511.1 or (WP_053937511.1 and WP_053937685.1).
- Glycerol 3-phosphate + Hexadecanoyl-phosphate (n-C16:0) -> 1-hexadecanoyl-sn-glycerol 3-phosphate + H+ + Phosphate in the cytosol. Acyl-phosphate:glycerol-3-phosphate acyltransferase (C16:0), encoded by WP_053938597.1.
- 1-hexadecanoyl-sn-glycerol 3-phosphate + Palmitoyl-ACP (n-C16:0ACP) -> Acyl carrier protein + 1,2-dihexadecanoyl-sn-glycerol 3-phosphate in the cytosol. 1-hexadecanoyl-sn-glycerol 3-phosphate O-acyltransferase (n-C16:0) (EC 2.3.1.51), encoded by WP_053936732.1 or WP_053939951.1.
- CTP + H+ + 1,2-dihexadecanoyl-sn-glycerol 3-phosphate -> CDP-1,2-dihexadecanoylglycerol + Diphosphate in the cytosol. CDP-diacylglycerol synthetase (n-C16:0) (EC 2.7.7.41), encoded by WP_053935937.1.
- CDP-1,2-dihexadecanoylglycerol + Myo-Inositol -> CMP + H+ + Phosphatidyl 1D myo inositol in the cytosol. CDPPT160, no gene assigned.
- CDP-1,2-dihexadecanoylglycerol + Glycerol 3-phosphate -> CMP + H+ + Phosphatidylglycerophosphate (dihexadecanoyl, n-C16:0) in the cytosol. Phosphatidylglycerol synthase (n-C16:0) (EC 2.7.8.5), encoded by WP_053938199.1.
- H2O + Phosphatidylglycerophosphate (dihexadecanoyl, n-C16:0) -> Phosphatidylglycerol (dihexadecanoyl, n-C16:0) + Phosphate in the cytosol. Phosphatidylglycerol phosphate phosphatase (n-C16:0) (EC 3.1.3.27), encoded by WP_053937733.1.
- CDP-1,2-dihexadecanoylglycerol + L-Serine -> CMP + H+ + Phosphatidylserine (dihexadecanoyl, n-C16:0) in the cytosol. Phosphatidylserine syntase (n-C16:0) (EC 2.7.8.8), encoded by WP_053936676.1.
- H+ + Phosphatidylserine (dihexadecanoyl, n-C16:0) -> CO2 + Phosphatidylethanolamine (dihexadecanoyl, n-C16:0) in the cytosol. Phosphatidylserine decarboxylase (n-C16:0) (EC 4.1.1.65), encoded by WP_053936677.1.
- H2O + 1,2-dihexadecanoyl-sn-glycerol 3-phosphate -> 1,2-Diacyl-sn-glycerol (dihexadecanoyl, n-C16:0) + Phosphate in the cytosol. Phosphatidate phosphatase (n-C16:0) (EC 3.1.3.4), encoded by WP_053935899.1.
- 1,2-Diacyl-sn-glycerol (dihexadecanoyl, n-C16:0) + ATP -> ADP + H+ + 1,2-dihexadecanoyl-sn-glycerol 3-phosphate in the cytosol. Diacylglycerol kinase (n-C16:0) (EC 2.7.1.107), encoded by WP_053938398.1.
- H2O + Hexadecanoyl-phosphate (n-C16:0) -> 2 H+ + Hexadecanoate (n-C16:0) + Phosphate in the cytosol. Acylphosphatase (C16:0), encoded by WP_053939622.1.
- 2-Acyl-sn-glycero-3-phosphoethanolamine (n-C16:0) + ATP + Hexadecanoate (n-C16:0) -> AMP + Phosphatidylethanolamine (dihexadecanoyl, n-C16:0) + Diphosphate in the cytosol. 2-acyl-glycerophospho-ethanolamine acyltransferase (n-C16:0) (EC 2.3.1.40), encoded by WP_053935971.1.
- 2-Acyl-sn-glycero-3-phosphoglycerol (n-C16:0) + ATP + Hexadecanoate (n-C16:0) -> AMP + Phosphatidylglycerol (dihexadecanoyl, n-C16:0) + Diphosphate in the cytosol. 2-acyl-glycerophospho-glycerol acyltransferase (n-C16:0), encoded by WP_053935971.1.
- H+ + Cis-hexadec-9-enoyl-[acyl-carrier protein] (n-C16:1) + Phosphate -> Acyl carrier protein + Hexadecanoyl-phosphate (n-C16:1) in the cytosol. Acyl-(acyl carrier protein):phosphate acyltransferase (C16:1), encoded by WP_053937511.1 or (WP_053937511.1 and WP_053937685.1).
- Glycerol 3-phosphate + Hexadecanoyl-phosphate (n-C16:1) -> 1-hexadec-9-enoyl-sn-glycerol 3-phosphate + H+ + Phosphate in the cytosol. Acyl-phosphate:glycerol-3-phosphate acyltransferase (C16:1), encoded by WP_053938597.1.
- 1-hexadec-9-enoyl-sn-glycerol 3-phosphate + Cis-hexadec-9-enoyl-[acyl-carrier protein] (n-C16:1) -> Acyl carrier protein + 1,2-dihexadec-9-enoyl-sn-glycerol 3-phosphate in the cytosol. 1-hexadec-7-enoyl-sn-glycerol 3-phosphate O-acyltransferase (n-C16:1) (EC 2.3.1.51), encoded by WP_053936732.1 or WP_053939951.1.
- CTP + H+ + 1,2-dihexadec-9-enoyl-sn-glycerol 3-phosphate -> CDP-1,2-dihexadec-9-enoylglycerol + Diphosphate in the cytosol. CDP-diacylglycerol synthetase (n-C16:1) (EC 2.7.7.41), encoded by WP_053935937.1.
- CDP-1,2-dihexadec-9-enoylglycerol + Glycerol 3-phosphate -> CMP + H+ + Phosphatidylglycerophosphate (dihexadec-9-enoyl, n-C16:1) in the cytosol. Phosphatidylglycerol synthase (n-C16:1) (EC 2.7.8.5), encoded by WP_053938199.1.
- H2O + Phosphatidylglycerophosphate (dihexadec-9-enoyl, n-C16:1) -> Phosphatidylglycerol (dihexadec-9-enoyl, n-C16:1) + Phosphate in the cytosol. Phosphatidylglycerol phosphate phosphatase (n-C16:1) (EC 3.1.3.27), encoded by WP_053937733.1.
- CDP-1,2-dihexadec-9-enoylglycerol + L-Serine -> CMP + H+ + Phosphatidylserine (dihexadec-9-enoyl, n-C16:1) in the cytosol. Phosphatidylserine syntase (n-C16:1) (EC 2.7.8.8), encoded by WP_053936676.1.
- H+ + Phosphatidylserine (dihexadec-9-enoyl, n-C16:1) -> CO2 + Phosphatidylethanolamine (dihexadec-9enoyl, n-C16:1) in the cytosol. Phosphatidylserine decarboxylase (n-C16:1) (EC 4.1.1.65), encoded by WP_053936677.1.
- H2O + Hexadecanoyl-phosphate (n-C16:1) -> 2 H+ + Hexadecenoate (n-C16:1) + Phosphate in the cytosol. Acylphosphatase (C16:1), encoded by WP_053939622.1.
- 2-Acyl-sn-glycero-3-phosphoethanolamine (n-C16:1) + ATP + Hexadecenoate (n-C16:1) -> AMP + Phosphatidylethanolamine (dihexadec-9enoyl, n-C16:1) + Diphosphate in the cytosol. 2-acyl-glycerophospho-ethanolamine acyltransferase (n-C16:1), encoded by WP_053935971.1.
- 2-Acyl-sn-glycero-3-phosphoglycerol (n-C16:1) + ATP + Hexadecenoate (n-C16:1) -> AMP + Phosphatidylglycerol (dihexadec-9-enoyl, n-C16:1) + Diphosphate in the cytosol. 2-acyl-glycerophospho-glycerol acyltransferase (n-C16:1), encoded by WP_053935971.1.
- H+ + Octadecanoyl-ACP (n-C18:0ACP) + Phosphate -> Acyl carrier protein + Octadecanoyl-phosphate (n-C18:0) in the cytosol. Acyl-(acyl carrier protein):phosphate acyltransferase (C18:0), encoded by WP_053937511.1 or (WP_053937511.1 and WP_053937685.1).
- Glycerol 3-phosphate + Octadecanoyl-phosphate (n-C18:0) -> 1-octadecanoyl-sn-glycerol 3-phosphate + H+ + Phosphate in the cytosol. Acyl-phosphate:glycerol-3-phosphate acyltransferase (C18:0), encoded by WP_053938597.1.
- 1-octadecanoyl-sn-glycerol 3-phosphate + Octadecanoyl-ACP (n-C18:0ACP) -> Acyl carrier protein + 1,2-dioctadecanoyl-sn-glycerol 3-phosphate in the cytosol. 1-octadecanoyl-sn-glycerol 3-phosphate O-acyltransferase (n-C18:0) (EC 2.3.1.51), encoded by WP_053936732.1 or WP_053939951.1.
- CTP + H+ + 1,2-dioctadecanoyl-sn-glycerol 3-phosphate -> CDP-1,2-dioctadecanoylglycerol + Diphosphate in the cytosol. CDP-diacylglycerol synthetase (n-C18:0) (EC 2.7.7.41), encoded by WP_053935937.1.
- CDP-1,2-dioctadecanoylglycerol + Glycerol 3-phosphate -> CMP + H+ + Phosphatidylglycerophosphate (dioctadecanoyl, n-C18:0) in the cytosol. Phosphatidylglycerol synthase (n-C18:0) (EC 2.7.8.5), encoded by WP_053938199.1.
- H2O + Phosphatidylglycerophosphate (dioctadecanoyl, n-C18:0) -> Phosphatidylglycerol (dioctadecanoyl, n-C18:0) + Phosphate in the cytosol. Phosphatidylglycerol phosphate phosphatase (n-C18:0) (EC 3.1.3.27), encoded by WP_053937733.1.
- CDP-1,2-dioctadecanoylglycerol + L-Serine -> CMP + H+ + Phosphatidylserine (dioctadecanoyl, n-C18:0) in the cytosol. Phosphatidylserine syntase (n-C18:0) (EC 2.7.8.8), encoded by WP_053936676.1.
- H+ + Phosphatidylserine (dioctadecanoyl, n-C18:0) -> CO2 + Phosphatidylethanolamine (dioctadecanoyl, n-C18:0) in the cytosol. Phosphatidylserine decarboxylase (n-C18:0) (EC 4.1.1.65), encoded by WP_053936677.1.
- H2O + 1,2-dioctadecanoyl-sn-glycerol 3-phosphate -> 1,2-Diacyl-sn-glycerol (dioctadecanoyl, n-C18:0) + Phosphate in the cytosol. Phosphatidate phosphatase (n-C18:0), no gene assigned.
- 1,2-Diacyl-sn-glycerol (dioctadecanoyl, n-C18:0) + ATP -> ADP + H+ + 1,2-dioctadecanoyl-sn-glycerol 3-phosphate in the cytosol. Diacylglycerol kinase (n-C18:0), encoded by WP_053938398.1.
- H2O + Octadecanoyl-phosphate (n-C18:0) -> 2 H+ + Octadecanoate (n-C18:0) + Phosphate in the cytosol. Acylphosphatase (C18:0), encoded by WP_053939622.1.
- 2-Acyl-sn-glycero-3-phosphoethanolamine (n-C18:0) + ATP + Octadecanoate (n-C18:0) -> AMP + Phosphatidylethanolamine (dioctadecanoyl, n-C18:0) + Diphosphate in the cytosol. 2-acyl-glycerophospho-ethanolamine acyltransferase (n-C18:0) (EC 2.3.1.40), encoded by WP_053935971.1.
- 2-Acyl-sn-glycero-3-phosphoglycerol (n-C18:0) + ATP + Octadecanoate (n-C18:0) -> AMP + Phosphatidylglycerol (dioctadecanoyl, n-C18:0) + Diphosphate in the cytosol. 2-acyl-glycerophospho-glycerol acyltransferase (n-C18:0), encoded by WP_053935971.1.
- H+ + Cis-octadec-11-enoyl-[acyl-carrier protein] (n-C18:1) + Phosphate -> Acyl carrier protein + Octadecanoyl-phosphate (n-C18:1) in the cytosol. Acyl-(acyl carrier protein):phosphate acyltransferase (C18:1), encoded by WP_053937511.1 or (WP_053937511.1 and WP_053937685.1).
- Glycerol 3-phosphate + Octadecanoyl-phosphate (n-C18:1) -> 1-octadec-11-enoyl-sn-glycerol 3-phosphate + H+ + Phosphate in the cytosol. Acyl-phosphate:glycerol-3-phosphate acyltransferase (C18:1), encoded by WP_053938597.1.
- 1-octadec-11-enoyl-sn-glycerol 3-phosphate + Cis-octadec-11-enoyl-[acyl-carrier protein] (n-C18:1) -> Acyl carrier protein + 1,2-dioctadec-11-enoyl-sn-glycerol 3-phosphate in the cytosol. 1-octadec-7-enoyl-sn-glycerol 3-phosphate O-acyltransferase (n-C18:1) (EC 2.3.1.51), encoded by WP_053936732.1 or WP_053939951.1.
- CTP + H+ + 1,2-dioctadec-11-enoyl-sn-glycerol 3-phosphate -> CDP-1,2-dioctadec-11-enoylglycerol + Diphosphate in the cytosol. CDP-diacylglycerol synthetase (n-C18:1) (EC 2.7.7.41), encoded by WP_053935937.1.
- CDP-1,2-dioctadec-11-enoylglycerol + Glycerol 3-phosphate -> CMP + H+ + Phosphatidylglycerophosphate (dioctadec-11-enoyl, n-C18:1) in the cytosol. Phosphatidylglycerol synthase (n-C18:1) (EC 2.7.8.5), encoded by WP_053938199.1.
- H2O + Phosphatidylglycerophosphate (dioctadec-11-enoyl, n-C18:1) -> Phosphatidylglycerol (dioctadec-11-enoyl, n-C18:1) + Phosphate in the cytosol. Phosphatidylglycerol phosphate phosphatase (n-C18:1) (EC 3.1.3.27), encoded by WP_053937733.1.
- CDP-1,2-dioctadec-11-enoylglycerol + L-Serine -> CMP + H+ + Phosphatidylserine (dioctadec-11-enoyl, n-C18:1) in the cytosol. Phosphatidylserine syntase (n-C18:1) (EC 2.7.8.8), encoded by WP_053936676.1.
- H+ + Phosphatidylserine (dioctadec-11-enoyl, n-C18:1) -> CO2 + Phosphatidylethanolamine (dioctadec-11-enoyl, n-C18:1) in the cytosol. Phosphatidylserine decarboxylase (n-C18:1) (EC 4.1.1.65), encoded by WP_053936677.1.
- H2O + Octadecanoyl-phosphate (n-C18:1) -> 2 H+ + Octadecenoate (n-C18:1) + Phosphate in the cytosol. Acylphosphatase (C18:1), encoded by WP_053939622.1.
- 2-Acyl-sn-glycero-3-phosphoethanolamine (n-C18:1) + ATP + Octadecenoate (n-C18:1) -> AMP + Phosphatidylethanolamine (dioctadec-11-enoyl, n-C18:1) + Diphosphate in the cytosol. 2-acyl-glycerophospho-ethanolamine acyltransferase (n-C18:1), encoded by WP_053935971.1.
- 2-Acyl-sn-glycero-3-phosphoglycerol (n-C18:1) + ATP + Octadecenoate (n-C18:1) -> AMP + Phosphatidylglycerol (dioctadec-11-enoyl, n-C18:1) + Diphosphate in the cytosol. 2-acyl-glycerophospho-glycerol acyltransferase (n-C18:1), encoded by WP_053935971.1.
- Acetol + H+ + NADH -> (R)-Propane-1,2-diol + NAD+ in the cytosol. Aldose reductase (acetol), no gene assigned.
- 1,2-Diacyl-sn-glycerol (dihexadec-9-enoyl, n-C16:1) + ATP -> ADP + H+ + 1,2-dihexadec-9-enoyl-sn-glycerol 3-phosphate in the cytosol. Diacylglycerol kinase (n-C16:1), encoded by WP_053938398.1.
- 1,2-Diacyl-sn-glycerol (dioctadec-11-enoyl, n-C18:1) + ATP -> ADP + H+ + 1,2-dioctadec-11-enoyl-sn-glycerol 3-phosphate in the cytosol. Diacylglycerol kinase (n-C18:1), encoded by WP_053938398.1.
- Sn-Glycero-3-phosphocholine + H2O -> Choline + Glycerol 3-phosphate + H+ in the cytosol. Glycerophosphodiester phosphodiesterase (Glycerophosphocholine) (EC 3.1.4.46), encoded by WP_053937625.1 or WP_053939271.1.

Subsystem: Glycerophospholipid metabolism